# Methane metabolism - Vibrio sp. EJY3
KEGG pathway vej00680
Organism: Vibrio sp. EJY3 (Prokaryotes > Bacteria > other Gammaproteobacteria > Vibrio)
Genes are placed on KEGG's reference pathway by orthology. The organism may not use every step.
Class: Metabolism > Energy metabolism

Methane is metabolized principally by methanotrophs and methanogens in the global carbon cycle. Methanotrophs consume methane as the only source of carbon, while methanogens produce methane as a metabolic byproduct. Methylotrophs, which are microorganisms that can obtain energy for growth by oxidizing one-carbon compounds, such as methanol and methane, are situated between methanotrophs and methanogens. Methanogens can obtain energy for growth by converting a limited number of substrates to methane under anaerobic conditions. Three types of methanogenic pathways are known: CO2 to methane, methanol to methane, and acetate to methane. Methanogens use 2-mercaptoethanesulfonate (CoM; coenzyme M) as the terminal methyl carrier in methanogenesis and have four enzymes for CoM biosynthesis. Coenzyme B-Coenzyme M heterodisulfide reductase (Hdr), requiring for the final reaction steps of methanogenic pathway, is divided into two types: cytoplasmic HdrABC in most methanogens and membrane-bound HdrED in Methanosarcina species. In methanotrophs and methyltrophs methane is oxidized to form formaldehyde, which is at the diverging point for further oxidation to CO2 for energy source and assimilation for biosynthesis. There are three pathways that convert formaldehyde to C2 or C3 compounds: serine pathway, ribulose monophosphate pathway, and xylulose monophosphate pathway. The first two pathways are found in prokaryotes and the third is found in yeast. As a special case of methylotrophs, various amines can be used as carbon sources in trimethylamine metabolism.

[Formaldehyde assimilation, serine pathway (module M00346, partly present)]
(1) Glycine => L-Serine. 5,10-Methylenetetrahydrofolate + Glycine + H2O <=> Tetrahydrofolate + L-Serine (R00945, EC 2.1.2.1). Catalysed by glycine hydroxymethyltransferase: glyA (VEJY3_03285), VEJY3_20206, VEJY3_21541.
(2) L-Serine => Hydroxypyruvate. L-Serine + Glyoxylate <=> Hydroxypyruvate + Glycine (R00588, EC 2.6.1.45). Catalysed by alanine-glyoxylate transaminase / serine-glyoxylate transaminase / serine-pyruvate transaminase: VEJY3_13910.
(3) Hydroxypyruvate => D-Glycerate. D-Glycerate + NAD+ <=> Hydroxypyruvate + NADH + H+ (R01388, EC 1.1.1.29). Catalysed by glycerate dehydrogenase: VEJY3_13735.
(4) D-Glycerate => 2-Phospho-D-glycerate. Reaction R08572. No gene is listed for this step.
(5) 2-Phospho-D-glycerate <=> Phosphoenolpyruvate. 2-Phospho-D-glycerate <=> Phosphoenolpyruvate + H2O (R00658, EC 4.2.1.11). Catalysed by enolase 1/2/3: eno (VEJY3_09300), VEJY3_13215.
(6) Phosphoenolpyruvate => Oxaloacetate. Orthophosphate + Oxaloacetate <=> H2O + Phosphoenolpyruvate + CO2 (R00345, EC 4.1.1.31). Catalysed by phosphoenolpyruvate carboxylase: VEJY3_14115.
(7) Oxaloacetate => (S)-Malate. (S)-Malate + NAD+ <=> Oxaloacetate + NADH + H+ (R00342, EC 1.1.1.37). Catalysed by malate dehydrogenase: VEJY3_01590.
(8) (S)-Malate => L-Malyl-CoA. Reaction R01256. No gene is listed for this step.
(9) L-Malyl-CoA => Glyoxylate. Reaction R00473. No gene is listed for this step.
(10) Glyoxylate => Glycine. Reaction R00588 (VEJY3_13910), as in step 2 of module M00346.

[Formaldehyde assimilation, xylulose monophosphate pathway (module M00344, partly present)]
(1) Formaldehyde => Glycerone. Reaction R01440. No gene is listed for this step.
(2) Glycerone => Glycerone phosphate. Reaction R01011. No gene is listed for this step.
(3) Glycerone phosphate <=> D-Fructose 1,6-bisphosphate. D-Fructose 1,6-bisphosphate <=> Glycerone phosphate + D-Glyceraldehyde 3-phosphate (R01068, EC 4.1.2.13). Catalysed by fructose-bisphosphate aldolase, class II: VEJY3_13380.
(4) D-Fructose 1,6-bisphosphate => D-Fructose 6-phosphate. D-Fructose 1,6-bisphosphate + H2O <=> D-Fructose 6-phosphate + Orthophosphate (R00762, EC 3.1.3.11). Catalysed by fructose-1,6-bisphosphatase II: glpX (VEJY3_01225); fructose-1,6-bisphosphatase I: VEJY3_01540.

[Further reactions]
* Coenzyme M 7-mercaptoheptanoylthreonine-phosphate heterodisulfide => Coenzyme B + Coenzyme M. Coenzyme B + Coenzyme M + 2 Reduced ferredoxin + 2 CO2 + 2 H+ <=> Coenzyme M 7-mercaptoheptanoylthreonine-phosphate heterodisulfide + 2 Oxidized ferredoxin + 2 Formate (R11944, EC 1.8.98.6). Catalysed by formate dehydrogenase (coenzyme F420) alpha subunit: VEJY3_20411.
* (2R)-3-Sulfolactate => 3-Sulfopyruvate. (2R)-3-Sulfolactate + NAD+ <=> 3-Sulfopyruvate + NADH + H+ (R07136, EC 1.1.1.37). Catalysed by malate dehydrogenase: VEJY3_01590.
* D-Fructose 6-phosphate => D-Fructose 1,6-bisphosphate. ATP + D-Fructose 6-phosphate <=> ADP + D-Fructose 1,6-bisphosphate (R00756, EC 2.7.1.11). Catalysed by 6-phosphofructokinase 1: VEJY3_14520.
* L-Serine => 5,10-Methylenetetrahydromethanopterin. L-Serine + 5,6,7,8-Tetrahydromethanopterin <=> 5,10-Methylenetetrahydromethanopterin + Glycine + H2O (R09099, EC 2.1.2.1). Catalysed by glycine hydroxymethyltransferase: glyA, VEJY3_20206, VEJY3_21541.
* Formate => CO2. Formate + NAD+ <=> H+ + CO2 + NADH (R00519, EC 1.17.1.9). Catalysed by formate dehydrogenase major subunit: VEJY3_07230, VEJY3_22126; formate dehydrogenase iron-sulfur subunit: VEJY3_07235; formate dehydrogenase subunit gamma: VEJY3_07240.
* Formate => CO2. Formate + Coenzyme F420 <=> CO2 + Reduced coenzyme F420 (R10797, EC 1.17.98.3). Catalysed by formate dehydrogenase (coenzyme F420) alpha subunit: VEJY3_20411.
* Formaldehyde => Formate. Formaldehyde + NAD+ + H2O <=> Formate + NADH + H+ (R00604, EC 1.2.1.46). Catalysed by glutathione-independent formaldehyde dehydrogenase: VEJY3_22366.
* S-(Hydroxymethyl)glutathione => S-Formylglutathione. S-(Hydroxymethyl)glutathione + NAD+ <=> S-Formylglutathione + NADH + H+ (R06983, EC 1.1.1.284). Catalysed by S-(hydroxymethyl)glutathione dehydrogenase / alcohol dehydrogenase: VEJY3_16016.
* S-Formylglutathione => Formate. S-Formylglutathione + H2O <=> Formate + Glutathione (R00527, EC 3.1.2.12). Catalysed by S-formylglutathione hydrolase: VEJY3_16011.
* Methylamine => N-Methyl-L-glutamate. Methylamine + L-Glutamate <=> Ammonia + N-Methyl-L-glutamate (R01586, EC 2.1.1.21). Catalysed by methylamine---glutamate N-methyltransferase subunit C: VEJY3_19226.
* Trimethylamine N-oxide => Trimethylamine. Trimethylamine + 2 Ferricytochrome c + H2O <=> Trimethylamine N-oxide + 2 Ferrocytochrome c + 2 H+ (R02560, EC 1.7.2.3). Catalysed by trimethylamine-N-oxide reductase (cytochrome c): VEJY3_05665; trimethylamine-N-oxide reductase (cytochrome c): VEJY3_16171.

[Other genes on the map]
* VEJY3_05660: cytochrome c-type protein TorC [K03532]
* torD (VEJY3_04790): chaperone protein TorD [K03533]
* VEJY3_16166: cytochrome c-type protein TorY [K07821]

[Compounds on the reference map, across all species]
CO2; Pyruvate; Acetyl-CoA; Acetate; Oxaloacetate; Glycine; Glyoxylate; Formate; L-Serine; Formaldehyde; Phosphoenolpyruvate; L-Tyrosine; D-Fructose 6-phosphate; Tetrahydrofolate; Glycerone phosphate; D-Glyceraldehyde 3-phosphate; Methanol; 5,10-Methylenetetrahydrofolate; (S)-Malate; Hydroxypyruvate; Glycerone; 3-Phospho-D-glycerate; D-Ribulose 5-phosphate; Methylamine; Acetyl phosphate; D-Xylulose 5-phosphate; CO; D-Glycerate; 2-Oxoadipate; D-Fructose 1,6-bisphosphate; Tyramine; Dimethylamine; Trimethylamine; Sulfoacetaldehyde; 2-Phospho-D-glycerate; Methanofuran; Coenzyme F420; Formylmethanofuran; O-Phospho-L-serine; S-Formylglutathione; N-Methyl-L-glutamate; Reduced coenzyme F420; Trimethylamine N-oxide; 5,6,7,8-Tetrahydromethanopterin; 5-Formyl-5,6,7,8-tetrahydromethanopterin; Methane; 3-Phosphonooxypyruvate; Coenzyme M; 2-(Methylthio)ethanesulfonate; 5,10-Methenyltetrahydromethanopterin; L-Malyl-CoA; 5,10-Methylenetetrahydromethanopterin; 5-Methyl-5,6,7,8-tetrahydromethanopterin; Coenzyme B; 5-Amino-6-(1-D-ribitylamino)uracil; Coenzyme M 7-mercaptoheptanoylthreonine-phosphate heterodisulfide; 3-Sulfopyruvate; D-arabino-Hex-3-ulose 6-phosphate; (2R)-O-Phospho-3-sulfolactate; (2R)-3-Sulfolactate; S-(Hydroxymethyl)glutathione; (R)-(Homo)2-citrate; 2-Oxopimelate; 2-Oxosuberate; 7-Oxoheptanoic acid; 7-Mercaptoheptanoic acid; 7-Mercaptoheptanoylthreonine; (-)-threo-Iso(homo)2-citrate; (R)-(Homo)3-citrate; (-)-threo-Iso(homo)3-citrate; 5-Methyl-H4SPT; Tetrahydrosarcinapterin; Coenzyme F420-3; Coenzyme F420-1; Coenzyme F420-0; 7,8-Didemethyl-8-hydroxy-5-deazariboflavin; (2S)-Lactyl-2-diphospho-5'-guanosine; (2S)-2-Phospholactate; cis-(Homo)2-aconitate; cis-(Homo)3-aconitate; gamma-Glutamyltyramine; (5-Formylfuran-3-yl)methyl phosphate; [5-(Aminomethyl)furan-3-yl]methyl phosphate; [5-(Aminomethyl)furan-3-yl]methyl diphosphate; (4-{4-[2-(gamma-L-Glutamylamino)ethyl]phenoxymethyl}furan-2-yl)methanamine; 5-Amino-5-(4-hydroxybenzyl)-6-(D-ribitylimino)-5,6-dihydrouracil; Dehydro coenzyme F420-0; Enolpyruvoyl-2-diphospho-5'-guanosine

[Modules complete in this genome]
* Serine biosynthesis, glycerate-3P => serine (M00020)

[Related pathways]
* Glycolysis / Gluconeogenesis; Pentose phosphate pathway; Glycine, serine and threonine metabolism; Lysine biosynthesis; Glyoxylate and dicarboxylate metabolism; Riboflavin metabolism; Folate biosynthesis; Nitrogen metabolism; Sulfur metabolism
